Organism: Brachypodium distachyon
Source: MapMan bin assignment (PLAZA 5.0)

Genes assigned to this bin (3):
- LOC100820924 (serine/threonine-protein kinase PCRK1)
- LOC100836095 (serine/threonine-protein kinase PCRK1)
- LOC100841959 (serine/threonine-protein kinase PCRK1)

MapMan bin: External stimuli response > pathogen > pattern-triggered immunity (PTI) network > bacterial elicitor response > protein kinase (PCRK)
Identifier: 26.9.1.1.3
Parent bin: External stimuli response > pathogen > pattern-triggered immunity (PTI) network > bacterial elicitor response
